One subsystem of AGORA2 Methylobacterium mesophilicum SR1 6 6, a genome-scale metabolic model of Methylobacterium mesophilicum SR1 6 6, version 2.01: 6 reactions and 10 genes.
Reactions are grouped by the subsystem they have in other AGORA2 strains.

- 2-Dehydro-3-deoxy-L-pentonate -> 2,5-Dioxopentanoate + H2O in the cytoplasm. 2-Dehydro-3-deoxy-L-arabinonate hydro-lyase (EC 4.2.1.43), encoded by g.32388.CDS.2766.
- L-arabinose + NAD+ <-> L-Arabinono-1,4-lactone + H+ + NADH in the cytoplasm. L-Arabinose:NAD+ 1-oxidoreductase (EC 1.1.1.46), encoded by g.32388.CDS.5564 or g.32388.CDS.4141 or g.32388.CDS.4280 or g.32388.CDS.5564 or g.32388.CDS.4141 or g.32388.CDS.4280.
- D-Galactarate -> 5-Dehydro-4-deoxy-D-glucarate + H2O in the cytoplasm. galactarate dehydratase (EC 4.2.1.42), encoded by g.32388.CDS.4012 or g.32388.CDS.5417 or g.32388.CDS.349 or g.32388.CDS.5345.
- 5-Dehydro-4-deoxy-D-glucarate + H+ -> 2,5-Dioxopentanoate + CO2 + H2O in the cytoplasm. 5-Dehydro-4-deoxy-D-glucarate hydro-lyase (decarboxylating), irreversible, encoded by g.32388.CDS.2087.
- D-glucarate(2-) -> 5-Dehydro-4-deoxy-D-glucarate + H2O in the cytoplasm. glucarate dehydratase (EC 4.2.1.40), encoded by g.32388.CDS.2261.
- D-glucarate(2-) -> 2-Dehydro-3-deoxy-D-glucarate + H2O in the cytoplasm. D-glucarate hydro-lyase (EC 4.2.1.40), encoded by g.32388.CDS.2261.

Subsystem: Ascorbate and aldarate metabolism